Pyridoxal 5'-phosphate biosynthesis in Caloramator proteoclasticus DSM 10124

Class: Cofactor biosynthesis. Proteins placed by automatic annotation (unreviewed entries).

Member: pyridoxal 5'-phosphate synthase (glutamine hydrolyzing) (EC 4.3.3.6). Genes: pdxS (SAMN02746091_01559, A0A1M4Y2P4)
  aldehydo-D-ribose 5-phosphate + D-glyceraldehyde 3-phosphate + L-glutamine = pyridoxal 5'-phosphate + L-glutamate + phosphate + 3 H2O + H(+) [RHEA:31507]
Member: pyridoxal 5'-phosphate synthase (glutamine hydrolyzing) (EC 4.3.3.6); glutaminase (EC 3.5.1.2). Genes: pdxT (SAMN02746091_01558, A0A1M4Y2J3)
  aldehydo-D-ribose 5-phosphate + D-glyceraldehyde 3-phosphate + L-glutamine = pyridoxal 5'-phosphate + L-glutamate + phosphate + 3 H2O + H(+) [RHEA:31507]
  L-glutamine + H2O = L-glutamate + NH4(+) [RHEA:15889]
